Acetyl-CoA biosynthesis in Aspergillus candidus

Class: Metabolic intermediate biosynthesis. Proteins placed by automatic annotation (unreviewed entries).

Sub-pathway: acetyl-CoA from acetate
Step 1 of 2: acetate kinase (EC 2.7.2.1). Genes: BDW47DRAFT_53350 (A0A2I2F688)
  acetate + ATP = acetyl phosphate + ADP [RHEA:11352]
